Methionine biosynthesis in Barnesiella viscericola DSM 18177 C46

Genome GCF_000512915.1 (Bacteroidota); 7 of 10 orthologous groups present.

- ThrA, Homoserine dehydrogenase (COG0460; EC 1.1.1.3): BARVI_RS05850 (WP_025278343.1, 811 aa)
  (1) L-homoserine + NAD(+) = L-aspartate 4-semialdehyde + NADH + H(+). (2) L-homoserine + NADP(+) = L-aspartate 4-semialdehyde + NADPH + H(+)
- MetA, Homoserine O-succinyltransferase (COG1897; EC 2.3.1.46): BARVI_RS04965 (WP_025278173.1, 305 aa)
  L-homoserine + succinyl-CoA = O-succinyl-L-homoserine + CoA
- MET17, O-acetylhomoserine sulfhydrylase (COG2873; EC 2.5.1.49): BARVI_RS05815 (WP_025278338.1, 428 aa)
  O-acetyl-L-homoserine + methanethiol = L-methionine + acetate + H(+)
- MetE, Methionine synthase II (cobalamin-independent) (COG0620; EC 2.1.1.14): BARVI_RS00150 (WP_025277264.1, 363 aa)
  5-methyltetrahydropteroyltri-L-glutamate + L-homocysteine = tetrahydropteroyltri-L-glutamate + L-methionine
- MetH1, Methionine synthase I (cobalamin-dependent), methyltransferase domain (COG0646; EC 2.1.1.13): BARVI_RS02990 (WP_025277803.1, 1228 aa)
  (6S)-5-methyl-5,6,7,8-tetrahydrofolate + L-homocysteine = (6S)-5,6,7,8-tetrahydrofolate + L-methionine
- MetH2, Methionine synthase I, cobalamin-binding domain (COG1410; EC 2.1.1.13): BARVI_RS02990 (WP_025277803.1, 1228 aa)
  (6S)-5-methyl-5,6,7,8-tetrahydrofolate + L-homocysteine = (6S)-5,6,7,8-tetrahydrofolate + L-methionine
- MetK, S-adenosylmethionine synthetase (COG0192; EC 2.5.1.6): BARVI_RS07685 (WP_025278676.1, 440 aa)
  L-methionine + ATP + H2O = S-adenosyl-L-methionine + phosphate + diphosphate
Not found in this genome: MetC (COG0626), MET2 (COG2021), MetK2 (COG1812)
